One subsystem of 2490857.3 (emmamglass/ProbioticsAndWomensHealth), a genome-scale metabolic model of Lautropia dentalis: 10 reactions and 11 genes.
The model file names no subsystems; reactions are grouped by the subsystem or pathway that their identifiers have in BiGG, VMH, KEGG or MetaCyc, so a group may be only a fragment of its pathway.
Gene identifiers with a prefix, such as lmir:NCTC12852_01403, appear to be sequence matches in KEGG and can belong to other species.

1. Isocitrate Dehydrogenase (Nadp+), EC 1.1.1.42
   NADP + Isocitrate → NADPH + CO2 + 2-Oxoglutarate  (cytosol)
   Genes: lmir:NCTC12852_01403

2. Glutathione Reductase (Nadph), EC 1.6.4.2, 1.8.1.7
   Oxidized glutathione + NADPH + H+ ⇌ NADP + 2 GSH  (cytosol)
   Genes: llm:llmg_2331 or lmir:NCTC12852_01906

3. Glutathione:L-Amino-Acid 5-Glutamyltransferase, EC 2.3.2.2
   L-Amino acid + GSH ⇌ (5-L-Glutamyl)-L-amino acid + Cys-Gly  (cytosol)
   Genes: lmir:NCTC12852_02389

4. L-cysteinylglycine dipeptidase, EC 3.4.11.1, 3.4.11.2, 3.4.11.23
   Cys-Gly + H2O ⇌ Glycine + L-Cysteine  (cytosol)
   Genes: lmir:NCTC12852_01153 or lmir:NCTC12852_01230 or lmir:NCTC12852_00885

5. Cytosol Aminopeptidase, EC 3.4.11.1, 3.4.11.2, 3.4.11.23
   R-S-Cysteinylglycine + H2O ⇌ R-S-Alanine + Glycine  (cytosol)
   Genes: lmir:NCTC12852_01153 or lmir:NCTC12852_01230 or lmir:NCTC12852_00885

6. Glutathione Synthase, EC 6.3.2.3
   gamma-Glutamylcysteine + ATP + Glycine → ADP + Phosphate + GSH + H+  (cytosol)
   Genes: lmir:NCTC12852_00448

7. Glutathione Gamma-Glutamylaminopeptidase, EC 2.3.2.2, 3.4.19.13
   H2O + GSH ⇌ L-Glutamate + Cys-Gly  (cytosol)
   Genes: lmir:NCTC12852_02389

8. (5-Glutamyl)-peptide:amino-acid 5-glutamyltransferase, EC 2.3.2.2
   R-S-Glutathione + H2O ⇌ R-S-Cysteinylglycine + L-Glutamate  (cytosol)
   Genes: lmir:NCTC12852_02389

9. Gamma-Glutamylcysteine Synthetase, EC 6.3.2.2
   ATP + L-Glutamate + L-Cysteine → ADP + Phosphate + H+ + gamma-Glutamylcysteine  (cytosol)
   Genes: lmir:NCTC12852_00687

10. S-adenosylmethioninamine:cadaverine 3-aminopropyltransferase, EC 2.5.1.16
   Cadaverine + S-Adenosylmethioninamine ⇌ Aminopropylcadaverine + H+ + 5-Methylthioadenosine  (cytosol)
   Genes: cti:RALTA_A2142 or vvm:VVMO6_03401

Genes: lmir:NCTC12852_01403, llm:llmg_2331, lmir:NCTC12852_01906, lmir:NCTC12852_01153, lmir:NCTC12852_01230, lmir:NCTC12852_00885, lmir:NCTC12852_00448, cti:RALTA_A2142, vvm:VVMO6_03401, lmir:NCTC12852_02389, lmir:NCTC12852_00687

Subsystem: Glutathione metabolism